# RNA processing > organelle machinery > pre-mRNA splicing > mitochondrial RNA splicing > group-II intron splicing

Organism: Lotus japonicus
Source: MapMan bin assignment (PLAZA 5.0)

RNA processing > organelle machinery > pre-mRNA splicing > mitochondrial RNA splicing > group-II intron splicing > maturase (MatR) (1):
- LjContig00315g0001212

RNA processing > organelle machinery > pre-mRNA splicing > mitochondrial RNA splicing > group-II intron splicing > splicing factor (MISF26) (1):
- Lj2g0016301

RNA processing > organelle machinery > pre-mRNA splicing > mitochondrial RNA splicing > group-II intron splicing > splicing factor (MISF68) (1):
Lj3g0002516

RNA processing > organelle machinery > pre-mRNA splicing > mitochondrial RNA splicing > group-II intron splicing > splicing factor (MISF74) (1):
- Lj1g0027291

RNA processing > organelle machinery > pre-mRNA splicing > mitochondrial RNA splicing > group-II intron splicing > type-II splicing factor (nMAT3/4) (1):
Lj3g0020898

RNA processing > organelle machinery > pre-mRNA splicing > mitochondrial RNA splicing > group-II intron splicing > RNA helicase (PMH) (2):
- LjContig00049g0000974
- Lj6g0027877

RNA processing > organelle machinery > pre-mRNA splicing > mitochondrial RNA splicing > group-II intron splicing > splicing factor (mTERF) (1):
Lj4g0013449

RNA processing > organelle machinery > pre-mRNA splicing > mitochondrial RNA splicing > group-II intron splicing > trans-splicing factor (OTP43) (1):
- Lj1g0016404

RNA processing > organelle machinery > pre-mRNA splicing > mitochondrial RNA splicing > group-II intron splicing > splicing factor (WTF9) (1):
Lj6g0017652

RNA processing > organelle machinery > pre-mRNA splicing > mitochondrial RNA splicing > group-II intron splicing > splicing factor (mCSF) (2):
Lj1g0026215 Lj2g0022649

RNA processing > organelle machinery > pre-mRNA splicing > mitochondrial RNA splicing > group-II intron splicing > splicing factor (mPTH) (1):
- Lj4g0011078

Identifier: 16.11.4.2.1
Parent bin: RNA processing > organelle machinery > pre-mRNA splicing > mitochondrial RNA splicing
Child terms with annotated genes: RNA processing > organelle machinery > pre-mRNA splicing > mitochondrial RNA splicing > group-II intron splicing > maturase (MatR) (1); RNA processing > organelle machinery > pre-mRNA splicing > mitochondrial RNA splicing > group-II intron splicing > splicing factor (MISF26) (1); RNA processing > organelle machinery > pre-mRNA splicing > mitochondrial RNA splicing > group-II intron splicing > splicing factor (MISF68) (1); RNA processing > organelle machinery > pre-mRNA splicing > mitochondrial RNA splicing > group-II intron splicing > splicing factor (MISF74) (1); RNA processing > organelle machinery > pre-mRNA splicing > mitochondrial RNA splicing > group-II intron splicing > type-II splicing factor (nMAT3/4) (1); RNA processing > organelle machinery > pre-mRNA splicing > mitochondrial RNA splicing > group-II intron splicing > RNA helicase (PMH) (2); RNA processing > organelle machinery > pre-mRNA splicing > mitochondrial RNA splicing > group-II intron splicing > splicing factor (mTERF) (1); RNA processing > organelle machinery > pre-mRNA splicing > mitochondrial RNA splicing > group-II intron splicing > trans-splicing factor (OTP43) (1); RNA processing > organelle machinery > pre-mRNA splicing > mitochondrial RNA splicing > group-II intron splicing > splicing factor (WTF9) (1); RNA processing > organelle machinery > pre-mRNA splicing > mitochondrial RNA splicing > group-II intron splicing > splicing factor (mCSF) (2); RNA processing > organelle machinery > pre-mRNA splicing > mitochondrial RNA splicing > group-II intron splicing > splicing factor (mPTH) (1)
